Protein export - Hydrogenophaga pseudoflava
KEGG pathway hpse03060
Organism: Hydrogenophaga pseudoflava (Prokaryotes > Bacteria > Betaproteobacteria > Hydrogenophaga)
Genes are placed on KEGG's reference pathway by orthology. The organism may not use every step.
Class: Genetic Information Processing > Folding, sorting and degradation

Genes
HPF_03040: preprotein translocase subunit SecY [K03076]
HPF_21550: preprotein translocase subunit SecE [K03073]
secG (HPF_07485): Protein-export membrane protein SecG [K03075]
HPF_22630: preprotein translocase subunit SecD [K03072]
HPF_22625: preprotein translocase subunit SecF [K03074]
HPF_22635: preprotein translocase subunit YajC [K03210]
yidC (HPF_23180): Membrane protein insertase YidC [K03217]
HPF_19570: preprotein translocase subunit SecA [K03070; EC 7.4.2.8]
secB (HPF_04980): Protein-export protein SecB [K03071]
ffh (HPF_04225): Signal recognition particle protein [K03106; EC 3.6.5.4]
ffs (HPF_14305): Bacterial small signal recognition particle RNA [K01983]
ftsY (HPF_06520): Signal recognition particle receptor FtsY [K03110]
arsA (HPF_08170): Arsenical pump-driving ATPase [K01551; EC 7.3.2.7, 7.3.-.-]
tatA (HPF_19650): Sec-independent protein translocase protein TatA [K03116]
tatB (HPF_19645): Sec-independent protein translocase protein TatB [K03117]
tatC (HPF_19640): Sec-independent protein translocase protein TatC [K03118]
lepB (HPF_18660): Signal peptidase I [K03100; EC 3.4.21.89]
lspA1 (HPF_13775): Lipoprotein signal peptidase [K03101; EC 3.4.23.36]
lspA2 (HPF_19060): Lipoprotein signal peptidase [K03101; EC 3.4.23.36]
